Alpha-ribazole biosynthesis in Comamonas flocculans

Class: Nucleoside biosynthesis. Proteins placed by automatic annotation (unreviewed entries).

Sub-pathway: alpha-ribazole from 5,6-dimethylbenzimidazole
Step 1 of 2: nicotinate-nucleotide--dimethylbenzimidazole phosphoribosyltransferase (EC 2.4.2.21). Genes: cobT (FOZ74_11575, A0A5B8S082)
  5,6-dimethylbenzimidazole + nicotinate beta-D-ribonucleotide = alpha-ribazole 5'-phosphate + nicotinate + H(+) [RHEA:11196]
